Organism: Anthoceros agrestis
Source: MapMan bin assignment (PLAZA 5.0)

Genes assigned to this bin (2):
- AagrBONN_evm.TU.Sc2ySwM_362.366
- AagrBONN_evm.TU.Sc2ySwM_362.381

MapMan bin: RNA biosynthesis > DNA-dependent RNA polymerase (Pol) complexes > Pol II catalytic components > subunit 2
Identifier: 15.1.2.2
Parent bin: RNA biosynthesis > DNA-dependent RNA polymerase (Pol) complexes > Pol II catalytic components
